Organism: Pseudomonas fulva 12-X. Proteins placed by automatic annotation (unreviewed entries).

Member: phosphatidylglycerol--prolipoprotein diacylglyceryl transferase (EC 2.5.1.145). Genes: lgt (Psefu_4274, F6A8S1)
  L-cysteinyl-[prolipoprotein] + a 1,2-diacyl-sn-glycero-3-phospho-(1'-sn-glycerol) = an S-1,2-diacyl-sn-glyceryl-L-cysteinyl-[prolipoprotein] + sn-glycerol 1-phosphate + H(+) [RHEA:56712]

Pathway: lipoprotein biosynthesis (diacylglyceryl transfer) (protein modification) in Pseudomonas fulva 12-X.
